Organism: Sorghum bicolor
Source: MapMan bin assignment (PLAZA 5.0)

Genes assigned to this bin (1):
- LOC8078231 (probable V-type proton ATPase subunit d)

MapMan bin: Solute transport > primary active transport > V-type ATPase complex > membrane V0 subcomplex > subunit d
Identifier: 24.1.1.1.3
Parent bin: Solute transport > primary active transport > V-type ATPase complex > membrane V0 subcomplex
